Gluconeogenesis in Methanobrevibacter woesei

Class: Carbohydrate biosynthesis. Proteins placed by automatic annotation (unreviewed entries).

Member: fructose-bisphosphatase (EC 3.1.3.11); fructose-bisphosphate aldolase (EC 4.1.2.13). Genes: fbp (MBBWO_13160, A0A2U1S5R1)
  beta-D-fructose 1,6-bisphosphate + H2O = beta-D-fructose 6-phosphate + phosphate [RHEA:11064]
  beta-D-fructose 1,6-bisphosphate = D-glyceraldehyde 3-phosphate + dihydroxyacetone phosphate [RHEA:14729]
Member: pyruvate, water dikinase (EC 2.7.9.2). Genes: ppsA (MBBWO_06870, A0A2U1S736)
  pyruvate + ATP + H2O = phosphoenolpyruvate + AMP + phosphate + 2 H(+) [RHEA:11364]
Member: triose-phosphate isomerase (EC 5.3.1.1). Genes: tpiA (MBBWO_07530, A0A2U1S702)
  D-glyceraldehyde 3-phosphate = dihydroxyacetone phosphate [RHEA:18585]
